Organism: Leptospira alstonii serovar Pingchang str. 80-412. Proteins placed by automatic annotation (unreviewed entries).

Member: glycerol-3-phosphate dehydrogenase [NAD(P)(+)] (EC 1.1.1.94); glycerol-3-phosphate dehydrogenase (NAD(+)) (EC 1.1.1.8). Genes: gpsA (LEP1GSC193_1184, T0HFQ8)
  sn-glycerol 3-phosphate + NAD(+) = dihydroxyacetone phosphate + NADH + H(+) [RHEA:11092]
  sn-glycerol 3-phosphate + NADP(+) = dihydroxyacetone phosphate + NADPH + H(+) [RHEA:11096]

Pathway: glycerophospholipid metabolism (membrane lipid metabolism) in Leptospira alstonii serovar Pingchang str. 80-412.
